Organism: Luteimonas granuli. Proteins placed by automatic annotation (unreviewed entries).

Sub-pathway: isopentenyl diphosphate from 1-deoxy-D-xylulose 5-phosphate
Step 1 of 6: 1-deoxy-D-xylulose-5-phosphate reductoisomerase (EC 1.1.1.267). Genes: dxr (FPZ22_01620, A0A518N796)
  2-C-methyl-D-erythritol 4-phosphate + NADP(+) = 1-deoxy-D-xylulose 5-phosphate + NADPH + H(+) [RHEA:13717]
Step 2 of 6: 2-C-methyl-D-erythritol 4-phosphate cytidylyltransferase (EC 2.7.7.60). Genes: ispD (FPZ22_03380, A0A518N2C4)
  2-C-methyl-D-erythritol 4-phosphate + CTP + H(+) = 4-CDP-2-C-methyl-D-erythritol + diphosphate [RHEA:13429]
Step 3 of 6: 4-(cytidine 5'-diphospho)-2-C-methyl-D-erythritol kinase (EC 2.7.1.148). Genes: ispE (FPZ22_10610, A0A518N5T2)
  4-CDP-2-C-methyl-D-erythritol + ATP = 4-CDP-2-C-methyl-D-erythritol 2-phosphate + ADP + H(+) [RHEA:18437]
Step 4 of 6: 2-C-methyl-D-erythritol 2,4-cyclodiphosphate synthase (EC 4.6.1.12). Genes: ispF (FPZ22_03375, A0A518N2A5)
  4-CDP-2-C-methyl-D-erythritol 2-phosphate = 2-C-methyl-D-erythritol 2,4-cyclic diphosphate + CMP [RHEA:23864]
Step 5 of 6: (E)-4-hydroxy-3-methylbut-2-enyl-diphosphate synthase (flavodoxin) (EC 1.17.7.3). Genes: ispG (FPZ22_11645, A0A518N6C5)
  (2E)-4-hydroxy-3-methylbut-2-enyl diphosphate + oxidized [flavodoxin] + H2O + 2 H(+) = 2-C-methyl-D-erythritol 2,4-cyclic diphosphate + reduced [flavodoxin] [RHEA:43604]
Step 6 of 6: 4-hydroxy-3-methylbut-2-enyl diphosphate reductase (EC 1.17.7.4). Genes: ispH (FPZ22_02900, A0A518N234)
  isopentenyl diphosphate + 2 oxidized [2Fe-2S]-[ferredoxin] + H2O = (2E)-4-hydroxy-3-methylbut-2-enyl diphosphate + 2 reduced [2Fe-2S]-[ferredoxin] + 2 H(+) [RHEA:24488]
  dimethylallyl diphosphate + 2 oxidized [2Fe-2S]-[ferredoxin] + H2O = (2E)-4-hydroxy-3-methylbut-2-enyl diphosphate + 2 reduced [2Fe-2S]-[ferredoxin] + 2 H(+) [RHEA:24825]

Pathway: isopentenyl diphosphate biosynthesis via DXP pathway (isoprenoid biosynthesis) in Luteimonas granuli.
